Organism: Oryza alta
Source: MapMan bin assignment (PLAZA 5.0)

Subgroup 1 (15):
GWHGAZTO002679, GWHGAZTO003750, GWHGAZTO006642, GWHGAZTO006643, GWHGAZTO044692, GWHGAZTO044693, GWHGAZTO044694, GWHGAZTO056117, GWHGAZTO058311, GWHGAZTO058955, GWHGAZTO058957, GWHGAZTO084530, GWHGAZTO092207, GWHGAZTO092208, GWHGAZTO092209

Activating E1 heterodimer (5):
GWHGAZTO012064 GWHGAZTO044792 GWHGAZTO092313 GWHGAZTO078936 GWHGAZTO064085

E2 enzyme (6):
GWHGAZTO000227, GWHGAZTO009563, GWHGAZTO021866, GWHGAZTO031057, GWHGAZTO061851, GWHGAZTO080734

E3 ligase activities (6):
GWHGAZTO076306, GWHGAZTO036178, GWHGAZTO026394, GWHGAZTO085106, GWHGAZTO032528, GWHGAZTO081580

Chain-forming-ligase E4 enzyme (2):
GWHGAZTO085938, GWHGAZTO037079

MapMan bin: Protein homeostasis > ubiquitin-proteasome system > ubiquitin-fold protein conjugation > SUMO conjugation (sumoylation)
Identifier: 19.2.2.2
Parent bin: Protein homeostasis > ubiquitin-proteasome system > ubiquitin-fold protein conjugation
Child terms with annotated genes: Protein homeostasis > ubiquitin-proteasome system > ubiquitin-fold protein conjugation > SUMO conjugation (sumoylation) > ubiquitin-fold protein (SUMO) (15); Protein homeostasis > ubiquitin-proteasome system > ubiquitin-fold protein conjugation > SUMO conjugation (sumoylation) > SUMO activating E1 heterodimer (5); Protein homeostasis > ubiquitin-proteasome system > ubiquitin-fold protein conjugation > SUMO conjugation (sumoylation) > SUMO conjugation E2 enzyme (SCE1) (6); Protein homeostasis > ubiquitin-proteasome system > ubiquitin-fold protein conjugation > SUMO conjugation (sumoylation) > SUMO E3 ligase activities (6); Protein homeostasis > ubiquitin-proteasome system > ubiquitin-fold protein conjugation > SUMO conjugation (sumoylation) > SUMO chain-forming-ligase E4 enzyme (PIAL) (2)
